Organism: Salinisphaera japonica YTM-1. Proteins placed by automatic annotation (unreviewed entries).

Sub-pathway: pyridoxine 5'-phosphate from D-erythrose 4-phosphate
Step 3 of 5: phosphoserine transaminase (EC 2.6.1.52). Genes: serC (SAJA_07635, A0A423PSN4)
  4-(phosphooxy)-L-threonine + 2-oxoglutarate = (R)-3-hydroxy-2-oxo-4-phosphooxybutanoate + L-glutamate [RHEA:16573]
  O-phospho-L-serine + 2-oxoglutarate = 3-phosphooxypyruvate + L-glutamate [RHEA:14329]
Step 4 of 5: 4-hydroxythreonine-4-phosphate dehydrogenase (EC 1.1.1.262). Genes: pdxA (SAJA_05545, A0A423PWU5)
  4-(phosphooxy)-L-threonine + NAD(+) = 3-amino-2-oxopropyl phosphate + CO2 + NADH [RHEA:32275]
Step 5 of 5: pyridoxine 5'-phosphate synthase (EC 2.6.99.2). Genes: pdxJ (SAJA_00540, A0A423Q283)
  3-amino-2-oxopropyl phosphate + 1-deoxy-D-xylulose 5-phosphate = pyridoxine 5'-phosphate + phosphate + 2 H2O + H(+) [RHEA:15265]

Pathway: pyridoxine 5'-phosphate biosynthesis (cofactor biosynthesis) in Salinisphaera japonica YTM-1.
